Carbohydrate-active enzymes of one genome, by CAZy family (locus or protein name [GenBank protein]).
GlycosylTransferases (GT) in 18 proteins

GT2
  AFULGI_00023830 [AIG99100.1]
  AFULGI_00006990 [AIG97500.1]
  AFULGI_00003880 [AIG97207.1]
  AFULGI_00006740 [AIG97475.1]
  AFULGI_00003270 (fragment) [AIG97149.1]
  AFULGI_00006570 [AIG97458.1]
  AFULGI_00021560 [AIG98892.1]
  AFULGI_00003030 (fragment) [AIG97129.1]
GT4
  AFULGI_00003260 [AIG97148.1]
  AFULGI_00006840 [AIG97485.1]
  AFULGI_00019790 [AIG98729.1]
  AFULGI_00006830 [AIG97484.1]
  AFULGI_00006960 [AIG97497.1]
  AFULGI_00006770 [AIG97478.1]
GT4+GT2
  AFULGI_00003040 (fragment) [AIG97130.1]
GT66
  AFULGI_00003280 (fragment) [AIG97150.1]
  AFULGI_00003800 [AIG97199.1]

The entry described above is Archaeoglobus fulgidus DSM 8774.